Carbohydrate-active enzymes of one genome, by CAZy family (locus or protein name [GenBank protein]).
Glycoside Hydrolases (GH) in 69 proteins; GlycosylTransferases (GT) in 46 proteins; Polysaccharide Lyases (PL) in 1 proteins; Carbohydrate Esterases (CE) in 5 proteins; Carbohydrate-Binding Modules (CBM) in 12 proteins

GH1 (8): EHF42_07000 [AZG64063.1]; EHF42_08350 [AZG64310.1]; EHF42_11870 [AZG64931.1]; EHF42_17710 [AZG66002.1]; EHF42_04620 [AZG63621.1]; EHF42_04185 [AZG63543.1]; EHF42_05670 [AZG63820.1]; EHF42_05580 [AZG63804.1]
GH2 (2): EHF42_13740 [AZG65280.1]; EHF42_14975 [AZG65503.1]
GH3 (2): EHF42_08390 (BglX) [AZG64317.1]; EHF42_16345 [AZG65756.1]
GH4 (7): EHF42_23390 [AZG67008.1]; EHF42_13315 [AZG65204.1]; EHF42_15445 [AZG65592.1]; EHF42_24105 [AZG67139.1]; EHF42_00485 [AZG62863.1]; EHF42_15040 [AZG65515.1]; EHF42_00105 [AZG62797.1]
GH5 (1): EHF42_26150 [AZG67763.1]
GH5+CBM35 (1): EHF42_05575 [AZG63803.1]
GH8 (2): EHF42_01195 [AZG62989.1]; EHF42_01155 [AZG62982.1]
GH13 (4): EHF42_12535 [AZG65056.1]; EHF42_00900 [AZG62937.1]; EHF42_09360 [AZG64484.1]; EHF42_23380 (TreC) [AZG67006.1]
GH18 (1): EHF42_15620 [AZG65624.1]
GH23 (5): EHF42_06700 (MltF) [AZG64004.1]; EHF42_24425 [AZG67201.1]; EHF42_09985 [AZG64598.1]; EHF42_22340 [AZG66829.1]; EHF42_03910 (MltC) [AZG67536.1]
GH23+CBM50+CBM50 (1): EHF42_21170 [AZG66614.1]
GH24 (2): EHF42_06280 [AZG63930.1]; EHF42_15880 [AZG65671.1]
GH31 (2): EHF42_00475 [AZG62861.1]; EHF42_17680 [AZG65997.1]
GH32 (2): EHF42_04560 [AZG67543.1]; EHF42_19515 [AZG66320.1]
GH36 (1): EHF42_25675 [AZG67413.1]
GH37 (2): EHF42_09995 [AZG64600.1]; EHF42_01260 (TreF) [AZG63001.1]
GH39 (1): EHF42_08670 [AZG64369.1]
GH42 (2): EHF42_23570 [AZG67044.1]; EHF42_19925 [AZG66398.1]
GH43 (1): EHF42_21745 [AZG66716.1]
GH43+CBM91 (2): EHF42_03760 [AZG63467.1]; EHF42_23055 [AZG66951.1]
GH53 (1): EHF42_19930 [AZG66399.1]
GH77 (1): EHF42_01690 [AZG63084.1]
GH78 (2): EHF42_12265 [AZG65007.1]; EHF42_12605 [AZG65069.1]
GH102 (1): EHF42_05065 [AZG63705.1]
GH103 (1): EHF42_05755 [AZG63837.1]
GH105 (1): EHF42_09525 [AZG64511.1]
GH186 (2): EHF42_16565 [AZG67668.1]; EHF42_11960 [AZG64949.1]
GHnc (6): EHF42_00905 [AZG62938.1]; EHF42_09145 [AZG64451.1]; EHF42_28760 [AZG68219.1]; EHF42_27435 [AZG67967.1]; EHF42_14815 (fragment) [AZG65475.1]; EHF42_16390 (YceG) [AZG67662.1]
GT2 (11): EHF42_16560 (MdoH) [AZG65792.1]; EHF42_08755 [AZG64385.1]; EHF42_08765 [AZG64386.1]; EHF42_00700 [AZG62902.1]; EHF42_24055 (PgaC) [AZG67129.1]; EHF42_14945 [AZG65497.1]; EHF42_01135 (BcsA) [AZG62979.1]; EHF42_01380 [AZG63024.1]; EHF42_01185 [AZG67511.1]; EHF42_00710 [AZG62904.1]; EHF42_00775 [AZG62916.1]
GT4 (6): EHF42_08690 [AZG64373.1]; EHF42_08665 [AZG64368.1]; EHF42_00715 [AZG62905.1]; EHF42_08760 [AZG67573.1]; EHF42_00720 [AZG62906.1]; EHF42_08680 [AZG64371.1]
GT4+GT2 (1): EHF42_23075 [AZG66954.1]
GT5 (1): EHF42_01645 (GlgA) [AZG63075.1]
GT9 (5): EHF42_00725 (RfaQ) [AZG62907.1]; EHF42_00755 (RfaF) [AZG62912.1]; EHF42_15735 [AZG65646.1]; EHF42_00735 (fragment) [AZG62909.1]; EHF42_00750 (RfaC) [AZG62911.1]
GT19 (1): EHF42_21325 [AZG66637.1]
GT20 (1): EHF42_09510 [AZG64508.1]
GT26 (1): EHF42_25185 [AZG67327.1]
GT28 (1): EHF42_21845 (MurG) [AZG66736.1]
GT30 (1): EHF42_00705 [AZG62903.1]
GT35 (3): EHF42_01685 [AZG63083.1]; EHF42_01650 [AZG63076.1]; EHF42_16920 [AZG65854.1]
GT51 (4): EHF42_21485 [AZG66668.1]; EHF42_02570 [AZG63251.1]; EHF42_01785 [AZG63101.1]; EHF42_06870 [AZG64037.1]
GT56 (1): EHF42_25195 [AZG67329.1]
GT73 (1): EHF42_00745 [AZG62910.1]
GT83 (1): EHF42_01395 [AZG63027.1]
GT111+GT8 (1): EHF42_08745 [AZG64383.1]
GT119 (2): EHF42_21850 (FtsW) [AZG66737.1]; EHF42_18700 (RodA) [AZG66169.1]
GT120 (1): EHF42_25190 [AZG67328.1]
GT121 (1): EHF42_00740 [AZG67505.1]
PL22 (1): EHF42_04535 [AZG63606.1]
CE4 (1): EHF42_12815 (PuuE) [AZG65108.1]
CE4+GH153 (1): EHF42_24050 (PgaB) [AZG67128.1]
CE8 (1): EHF42_18045 [AZG66067.1]
CE9 (1): EHF42_18515 [AZG66144.1]
CE11 (1): EHF42_21815 [AZG66730.1]
CBM34+GH13 (1): EHF42_20375 [AZG66484.1]
CBM41+CBM48+GH13 (1): EHF42_21500 (PulA) [AZG66670.1]
CBM48+GH13 (2): EHF42_01630 [AZG63072.1]; EHF42_01635 (GlgX) [AZG63073.1]
CBM50 (3): EHF42_05385 (NlpD) [AZG63766.1]; EHF42_04275 [AZG63560.1]; EHF42_09615 (MepM) [AZG64529.1]

Name of this entry: Klebsiella pneumoniae KP_NORM_BLD_2014_104014.